Selenocompound metabolism - Prevotella nigrescens
KEGG pathway pni00450
Organism: Prevotella nigrescens (Prokaryotes > Bacteria > Bacteroidota > Prevotella)
Genes are placed on KEGG's reference pathway by orthology. The organism may not use every step.
Only part of this genome's gene assignments is listed here.
Class: Metabolism > Metabolism of other amino acids

## Reactions
  L-Selenomethionine => Selenomethionyl-tRNA(Met). ATP + L-Selenomethionine + tRNA(Met) <=> AMP + Diphosphate + Selenomethionyl-tRNA(Met) (R04773, EC 6.1.1.10). Catalysed by methionyl-tRNA synthetase: metG (J5A59_03860).
  Selenite => Hydrogen selenide. Hydrogen selenide + 3 NADP+ + 3 H2O <=> Selenite + 3 NADPH + 5 H+ (R03596, EC 1.8.1.9). Catalysed by thioredoxin reductase (NADPH): trxB (J5A59_01445).
  Methylselenic acid => Methaneselenol. 2 NADPH + 2 H+ + Methylselenic acid <=> 2 NADP+ + 2 H2O + Methaneselenol (R09372, EC 1.8.1.9). Catalysed by thioredoxin reductase (NADPH): trxB.
